Glycolysis in Callosobruchus maculatus

Class: Carbohydrate degradation. Proteins placed by automatic annotation (unreviewed entries).

Sub-pathway: D-glyceraldehyde 3-phosphate and glycerone phosphate from D-glucose
Step 1 of 4: hexokinase (EC 2.7.1.1); glucokinase (EC 2.7.1.2); mannokinase (EC 2.7.1.7). Genes: CALMAC_LOCUS4676 (A0A653BYH1), CALMAC_LOCUS15866 (A0A653DAG8)
  D-glucose + ATP = D-glucose 6-phosphate + ADP + H(+) [RHEA:17825]
  a D-hexose + ATP = a D-hexose 6-phosphate + ADP + H(+) [RHEA:22740]
  D-fructose + ATP = D-fructose 6-phosphate + ADP + H(+) [RHEA:16125]
  D-mannose + ATP = D-mannose 6-phosphate + ADP + H(+) [RHEA:11028]
Step 2 of 4: glucose-6-phosphate isomerase (EC 5.3.1.9). Genes: pgi (CALMAC_LOCUS9976, A0A653CL06)
  alpha-D-glucose 6-phosphate = beta-D-fructose 6-phosphate [RHEA:11816]
Step 3 of 4: 6-phosphofructokinase (EC 2.7.1.11). Genes: CALMAC_LOCUS765 (A0A653BGC9), CALMAC_LOCUS3799 (A0A653BV26), CALMAC_LOCUS15877 (A0A653DAG9)
  beta-D-fructose 6-phosphate + ATP = beta-D-fructose 1,6-bisphosphate + ADP + H(+) [RHEA:16109]
Step 4 of 4: fructose-bisphosphate aldolase (EC 4.1.2.13). Genes: CALMAC_LOCUS11434 (A0A653CSA1)
  beta-D-fructose 1,6-bisphosphate = D-glyceraldehyde 3-phosphate + dihydroxyacetone phosphate [RHEA:14729]

Sub-pathway: D-glyceraldehyde 3-phosphate from glycerone phosphate
Step 1 of 1: triose-phosphate isomerase (EC 5.3.1.1). Genes: CALMAC_LOCUS767 (A0A653BGC8), CALMAC_LOCUS6829 (A0A653C9L3)
  D-glyceraldehyde 3-phosphate = dihydroxyacetone phosphate [RHEA:18585]

Sub-pathway: pyruvate from D-glyceraldehyde 3-phosphate
Step 1 of 5: glyceraldehyde-3-phosphate dehydrogenase (phosphorylating) (EC 1.2.1.12); glyceraldehyde-3-phosphate dehydrogenase (NAD(P)(+)) (phosphorylating) (EC 1.2.1.59). Genes: CALMAC_LOCUS2480 (A0A653BND9), CALMAC_LOCUS8367 (A0A653CEM7)
  D-glyceraldehyde 3-phosphate + phosphate + NAD(+) = (2R)-3-phospho-glyceroyl phosphate + NADH + H(+) [RHEA:10300]
Step 2 of 5: phosphoglycerate kinase (EC 2.7.2.3). Genes: CALMAC_LOCUS6667 (A0A653C7Y1)
  (2R)-3-phosphoglycerate + ATP = (2R)-3-phospho-glyceroyl phosphate + ADP [RHEA:14801]
Step 5 of 5: pyruvate kinase (EC 2.7.1.40). Genes: CALMAC_LOCUS4304 (A0A653BWE5), CALMAC_LOCUS6160 (A0A653C4E0)
  pyruvate + ATP = phosphoenolpyruvate + ADP + H(+) [RHEA:18157]

Not placed at a step:
Other members. Genes: CALMAC_LOCUS8896 (A0A653CGD6), CALMAC_LOCUS12365 (A0A653CW28)
